Protein homeostasis > autophagy > phagophore expansion > ATG8-phosphatidylethanolamine conjugation system > ATG8-conjugation E2 protein (ATG3)
Zea mays, MapMan bin assignment (MapMan store resource 537)

Identifier: 19.3.3.4.3
Parent bin: Protein homeostasis > autophagy > phagophore expansion > ATG8-phosphatidylethanolamine conjugation system

Genes assigned to this bin (5):
- LOC100240689 (uncharacterized LOC100240689)
- Zm00001d003156
- LOC103625959 (autophagy-related protein 3)
- Zm00001d027651
- LOC103637461 (autophagy-related protein 3)
